AGORA2 Bacillus simplex ERR2221243: Methionine and cysteine metabolism
Organism: Bacillus simplex ERR2221243
30 reactions and 36 genes.

1. O-Acetyl-L-homoserine acetate-lyase, EC 2.5.1.49
   O-Acetyl-L-homoserine + Reduced thioredoxin + thiosulfate(2-) <-> Acetate + H+ + L-homocysteine + Sulfite + Oxidized thioredoxin  (cytosol)
   Genes: ERR2221243.contigs.RAST.CDS.3754 or ERR2221243.contigs.RAST.CDS.2114

2. cysteine synthase (Thiosulfate), EC 2.5.1.47
   O-Acetyl-L-serine + Reduced thioredoxin + thiosulfate(2-) <-> Acetate + L-cysteine + H+ + Sulfite + Oxidized thioredoxin  (cytosol)
   Genes: ERR2221243.contigs.RAST.CDS.2156 or ERR2221243.contigs.RAST.CDS.392

3. Cysteine Desulfhydrase, EC 4.4.1.1
   L-cysteine + H2O -> Hydrogen sulfide + Ammonium + Pyruvate  (cytosol)
   Genes: ERR2221243.contigs.RAST.CDS.4864 or (ERR2221243.contigs.RAST.CDS.3680 or ERR2221243.contigs.RAST.CDS.2113)

4. O-acetylhomoserine (thiol)-lyase, EC 2.5.1.49
   O-Acetyl-L-homoserine + Hydrogen sulfide -> Acetate + H+ + L-homocysteine  (cytosol)
   Genes: ERR2221243.contigs.RAST.CDS.3754 or ERR2221243.contigs.RAST.CDS.2114

5. Cystathionine Beta-Synthase, EC 4.2.1.22
   L-homocysteine + L-serine -> L-cystathionine + H2O  (cytosol)
   Genes: ERR2221243.contigs.RAST.CDS.4865

6. Cystathionine G-Lyase, EC 4.4.1.1
   L-cystathionine + H2O -> 2-Oxobutanoate + L-cysteine + Ammonium  (cytosol)
   Genes: ERR2221243.contigs.RAST.CDS.4864

7. O-Acetyl-L-homoserine succinate-lyase (adding cysteine), EC 2.5.1.48
   O-Acetyl-L-homoserine + L-cysteine -> Acetate + L-cystathionine + H+  (cytosol)
   Genes: ERR2221243.contigs.RAST.CDS.2114 or ERR2221243.contigs.RAST.CDS.725

8. cystathionine b-lyase, EC 4.4.1.8
   L-cystathionine + H2O -> L-homocysteine + Ammonium + Pyruvate  (cytosol)
   Genes: ERR2221243.contigs.RAST.CDS.3680 or ERR2221243.contigs.RAST.CDS.2113

9. homocysteine S-methyltransferase, EC 2.1.1.10
   S-Adenosyl-L-methionine + L-homocysteine -> S-Adenosyl-L-homocysteine + H+ + L-methionine  (cytosol)
   Genes: ERR2221243.contigs.RAST.CDS.5416

10. Methyltransferase, EC 2.1.1.-
   5 Methyltetrahydropteroyltri L glutamate + S-Adenosyl-L-homocysteine + H+ <-> S-Adenosyl-L-methionine + Tetrahydropteroyltri L glutamate  (cytosol)
   Genes: ERR2221243.contigs.RAST.CDS.6274

11. S-Adenosyl-L-methionine DNA cytosine-5--methyltransferase
   S-Adenosyl-L-methionine + DNA cytosine -> S-Adenosyl-L-homocysteine + DNA 5-methylcytosine + H+  (cytosol)
   Genes: ERR2221243.contigs.RAST.CDS.4867

12. S-adenosylhomocysteine nucleosidase reversible, EC 3.2.2.9
   S-Adenosyl-L-homocysteine + H2O <-> Adenine + S-Ribosyl-L-homocysteine  (cytosol)
   Genes: (ERR2221243.contigs.RAST.CDS.4866 or ERR2221243.contigs.RAST.CDS.3030) and (ERR2221243.contigs.RAST.CDS.3030 or ERR2221243.contigs.RAST.CDS.4866)

13. S-ribosylhomocysteine cleavage enzyme, EC 4.4.1.21
   S-Ribosyl-L-homocysteine -> 4,5-dihydroxy-2,3-pentanedione + L-homocysteine  (cytosol)
   Genes: ERR2221243.contigs.RAST.CDS.1933

14. Homocysteine Methyltransferase, EC 2.1.1.10
   L-homocysteine + S-Methyl-L-methionine -> H+ + 2 L-methionine  (cytosol)
   Genes: ERR2221243.contigs.RAST.CDS.5416

15. Methionine Adenosyltransferase, EC 2.5.1.6
   ATP + H2O + L-methionine -> S-Adenosyl-L-methionine + phosphate + Diphosphate  (cytosol)
   Genes: ERR2221243.contigs.RAST.CDS.1909

16. L-methionine-S-oxide reductase, reversible, EC 1.8.4.13, 1.8.4.14
   L-Methionine Sulfoxide + Reduced thioredoxin <-> H2O + L-methionine + Oxidized thioredoxin  (cytosol)
   Genes: ERR2221243.contigs.RAST.CDS.5085 or ERR2221243.contigs.RAST.CDS.3800 or ERR2221243.contigs.RAST.CDS.5264

17. 5-MethyltetrahydrofolateL-homocysteine S-methyltransferase, EC 2.1.1.13
   5-Methyltetrahydrofolate + L-homocysteine <-> H+ + L-methionine + 5,6,7,8-Tetrahydrofolate  (cytosol)
   Genes: ERR2221243.contigs.RAST.CDS.5324

18. 5 methyltetrahydropteroyltriglutamate homocysteine S methyltransferase, EC 2.1.1.14
   5 Methyltetrahydropteroyltri L glutamate + L-homocysteine -> L-methionine + Tetrahydropteroyltri L glutamate  (cytosol)
   Genes: ERR2221243.contigs.RAST.CDS.6274

19. O-succinylhomoserine lyase reversible, EC 4.2.99.9
   L-cysteine + O-Succinyl-L-homoserine <-> L-cystathionine + H+ + Succinate  (cytosol)
   Genes: ERR2221243.contigs.RAST.CDS.2114 or ERR2221243.contigs.RAST.CDS.725

20. cysteine synthase, EC 2.5.1.47
   O-Acetyl-L-serine + Hydrogen sulfide -> Acetate + L-cysteine + H+  (cytosol)
   Genes: ERR2221243.contigs.RAST.CDS.392 or ERR2221243.contigs.RAST.CDS.2156

21. O-succinylhomoserine lyase (H2S), irreversible, EC 4.2.99.9
   Hydrogen sulfide + O-Succinyl-L-homoserine -> H+ + L-homocysteine + Succinate  (cytosol)
   Genes: ERR2221243.contigs.RAST.CDS.3754

22. 2-Hydroxy-3-keto-5-methylthiopentenyl-1-phosphate isomerase, EC 5.3.2.5
   2-Hydroxy-3-keto-5-methylthiopentenyl-1-phosphate -> 2,3-diketo-5-methylthio-1-phosphopentane  (cytosol)
   Genes: ERR2221243.contigs.RAST.CDS.5290

23. Acireductone Synthase (Homo Sapiens)
   2,3-diketo-5-methylthio-1-phosphopentane + H2O -> 1,2-Dihydroxy-5-(Methylthio)Pent-1-En-3-One + H+ + phosphate  (cytosol)
   Genes: ERR2221243.contigs.RAST.CDS.5291

24. Acireductone Dixoygenase 1 (Homo Sapiens)
   1,2-Dihydroxy-5-(Methylthio)Pent-1-En-3-One + O2 -> 2-keto-4-methylthiobutyrate + Formate + H+  (cytosol)
   Genes: ERR2221243.contigs.RAST.CDS.5293

25. 2-keto-4-methylthiobutyrate transamination, EC 2.6.1.5, 2.6.1.57
   2-keto-4-methylthiobutyrate + L-glutamate -> 2-Oxoglutarate + L-methionine  (cytosol)
   Genes: ERR2221243.contigs.RAST.CDS.5288

26. homoserine O-succinyltransferase, EC 2.3.1.46
   L-homoserine + Succinyl-CoA -> CoA + O-Succinyl-L-homoserine  (cytosol)
   Genes: ERR2221243.contigs.RAST.CDS.5235

27. O-succinylhomoserine lyase (elimination)
   H2O + O-Succinyl-L-homoserine -> 2-Oxobutanoate + H+ + Ammonium + Succinate  (cytosol)
   Genes: ERR2221243.contigs.RAST.CDS.2114 or ERR2221243.contigs.RAST.CDS.725

28. RE3009C
   Phosphoadenosine phosphosulfate + Reduced thioredoxin -> 2 H+ + adenosine 3,5-bismonophosphate(4-) + Sulfite + Oxidized thioredoxin  (cytosol)
   Genes: ERR2221243.contigs.RAST.CDS.5560 and ERR2221243.contigs.RAST.CDS.5560

29. Serine acetyltransferase (EC 2.3.1.30)
   Acetyl-CoA + L-serine -> O-Acetyl-L-serine + CoA  (cytosol)
   Genes: ERR2221243.contigs.RAST.CDS.666 or ERR2221243.contigs.RAST.CDS.5111

30. L-Serine Ammonia-Lyase Ec:4.3.1.17
   L-serine -> Ammonium + Pyruvate  (cytosol)
   Genes: (ERR2221243.contigs.RAST.CDS.2553 or ERR2221243.contigs.RAST.CDS.789 or ERR2221243.contigs.RAST.CDS.1767) and (ERR2221243.contigs.RAST.CDS.790 or ERR2221243.contigs.RAST.CDS.1766 or ERR2221243.contigs.RAST.CDS.778 or ERR2221243.contigs.RAST.CDS.2552 or ERR2221243.contigs.RAST.CDS.5438)

Genes: ERR2221243.contigs.RAST.CDS.6274, ERR2221243.contigs.RAST.CDS.4866, ERR2221243.contigs.RAST.CDS.3030, ERR2221243.contigs.RAST.CDS.3754, ERR2221243.contigs.RAST.CDS.2114, ERR2221243.contigs.RAST.CDS.4867, ERR2221243.contigs.RAST.CDS.4864, ERR2221243.contigs.RAST.CDS.3680, ERR2221243.contigs.RAST.CDS.2113, ERR2221243.contigs.RAST.CDS.392, ERR2221243.contigs.RAST.CDS.2156, ERR2221243.contigs.RAST.CDS.4865, ERR2221243.contigs.RAST.CDS.5293, ERR2221243.contigs.RAST.CDS.5291, ERR2221243.contigs.RAST.CDS.5416, ERR2221243.contigs.RAST.CDS.5290, ERR2221243.contigs.RAST.CDS.5235, ERR2221243.contigs.RAST.CDS.1909, ERR2221243.contigs.RAST.CDS.725, ERR2221243.contigs.RAST.CDS.5085, ERR2221243.contigs.RAST.CDS.3800, ERR2221243.contigs.RAST.CDS.5264, ERR2221243.contigs.RAST.CDS.5324, ERR2221243.contigs.RAST.CDS.5560, ERR2221243.contigs.RAST.CDS.1933, ERR2221243.contigs.RAST.CDS.666, ERR2221243.contigs.RAST.CDS.5111, ERR2221243.contigs.RAST.CDS.5288, ERR2221243.contigs.RAST.CDS.2553, ERR2221243.contigs.RAST.CDS.789, ERR2221243.contigs.RAST.CDS.1767, ERR2221243.contigs.RAST.CDS.790, ERR2221243.contigs.RAST.CDS.1766, ERR2221243.contigs.RAST.CDS.778, ERR2221243.contigs.RAST.CDS.2552, ERR2221243.contigs.RAST.CDS.5438